MapMan bin: Photosynthesis > photophosphorylation > photosystem II > assembly > psbJ/psbN-translation activator (LPE1)
Species: Arabidopsis thaliana
Database: MapMan bin assignment (PLAZA 5.0)
Identifier: 1.1.1.3.20
Parent bin: Photosynthesis > photophosphorylation > photosystem II > assembly

Genes assigned to this bin (1):
- AT3G46610 (Pentatricopeptide repeat (PPR-like) superfamily protein)
